Organism: Saccharum spontaneum
Source: MapMan bin assignment (PLAZA 5.0)

Genes assigned to this bin (6):
Sspon.01G0037890-1B Sspon.01G0037890-2C Sspon.01G0052320-1C Sspon.01G0052320-1P Sspon.01G0052320-2D Sspon.01G0052320-2P

MapMan bin: Protein homeostasis > protein quality control > ER Quality Control (ERQC) machinery > BiP chaperone system > co-chaperone (ERdj3a)
Identifier: 19.1.1.2.2
Parent bin: Protein homeostasis > protein quality control > ER Quality Control (ERQC) machinery > BiP chaperone system
